Photosystem I in Delftia acidovorans SPH-1

Genome GCF_000018665.1 (Betaproteobacteria); 1 of 17 orthologous groups present.

- Ycf37, Photosystem I assembly protein Ycf37, contains TPR repeats (COG5714): DACI_RS10425 (WP_225971071.1, 454 aa)
Not found in this genome: PsaA (COG5701), PsaB (COG5702), PsaC (COG5703), PsaD (COG5704), PsaE (COG5705), PsaF (COG5706), PsaI (COG5707), PsaJ (COG5708), PsaK (COG5709), PsaL (COG5710), PsaM (COG5711), Ycf4 (COG5712), Ycf3 (COG5713), Ycf33 (COG5715), LHCA5 (COG5743), PsaX (COG5745)
